A KEGG organism pathway
Organism: Trichechus manatus latirostris (Florida manatee) (Eukaryotes > Animals > Mammals > other Eutheria)
Genes are placed on KEGG's reference pathway by orthology. The organism may not use every step.

## Interactions and regulation (reference wiring, genes placed by orthology)
- MYC induces expression of CCND2.
- ITGAL/ITGB2 binds ICAM1.
- ICAM1 activates HRAS/KRAS/NRAS.
- HRAS/KRAS/NRAS activates MAP2K1/MAP2K2.
- MAP2K1/MAP2K2 activates MAPK3/MAPK1.
- ICAM1 binds ITGAL/ITGB2.
- CALR/101348752 [CALR] indirectly activates Calcium cation.
- Calcium cation activates PPP3CC group (PPP3CC, PPP3CB, PPP3CA, PPP3R1, PPP3R2).
- PPP3CC group activates NFATC1 group (NFATC1, NFATC2, NFATC3, NFATC4) by dephosphorylation.
- NFATC1 group induces expression of IL2.
- CANX indirectly activates Calcium cation.
- IL2RB/IL2RG activates JAK1/JAK3.
- JAK1/JAK3 activates 101343407 [STAT5A]/101354148 [STAT5B] by phosphorylation.
- 101343407 [STAT5A]/101354148 [STAT5B] induces expression of IL2.
- B2M binds 101340887 [MHC1] group (101340887 [MHC1], 101345748 [MHC1], 101345854 [MHC1], 101346109 [MHC1], 101346365 [MHC1], 101346884 [MHC1], 101347138 [MHC1], 101349740 [MHC1], 101350180 [MHC1], 101359320 [MHC1]).
- FDPS indirectly activates HRAS/KRAS/NRAS.
- 101351137 [CDKN2B] inhibits the complex of CDK4 + CCND1/CCND2/CCND3.
- The complex of CDK4 + CCND1/CCND2/CCND3 phosphorylates RB1.
- RB1 dissociates from E2F1/E2F2/E2F3.
- MAD1L1 activates the complex of BUB1B + 101346290 [MAD2] + BUB3.
- 101346290 [MAD2] inhibits CDC20.
- BUB1B inhibits JUN.
- JUN induces expression of MMP7.
- ANAPC1 group (ANAPC1, ANAPC2, CDC27, ANAPC4, ANAPC5, CDC16, ANAPC7, CDC23, ANAPC10, CDC26, ANAPC13, ANAPC15, ANAPC16) inhibits PTTG1 and CCNB2 by ubiquitination.
- PTTG1 inhibits ESPL1.
- ATM/ATR/111821652 [ATM] activates CHEK1/CHEK2 by phosphorylation.
- CHEK1/CHEK2 activates TP53 by phosphorylation.
- TP53 induces expression of CDKN1A.
- CDKN1A inhibits the complex of CCNA2 group (CCNA2, CCNA1, CCNE1, CCNE2) + CDK2.
- The complex of CCNA2 group + CDK2 phosphorylates RB1.
- 101345867 [CDKN2A] inhibits the complex of CDK4 + CCND1/CCND2/CCND3.
- TNF activates TNFRSF1A.
- TNFRSF1A indirectly activates MAP3K1 and MAP3K3.
- MAP3K3 activates the complex of IKBKB + IKBKG + CHUK by phosphorylation.
- The complex of IKBKB + IKBKG + CHUK phosphorylates NFKBIA.
- NFKBIA dissociates from NFKB1/RELA.
- NFKB1/RELA induces expression of IL2, IL2RA, IL15, IL15RA, IL6, CSF2, LTA, BCL2L1 and XIAP.
- MAP3K1 activates MAP2K4 by phosphorylation.
- MAP2K4 activates MAPK8/MAPK10/MAPK9 by phosphorylation.
- MAPK8/MAPK10/MAPK9 activates JUN by phosphorylation.
- IL1R1/IL1R2 indirectly activates MAP3K3.
- 111819117 [TRAV] group (111819117 [TRAV], 101342429 [TRBV], 101361451 [TRBV], 105756611 [TRBV]) indirectly activates MAP3K3.
- PIK3R2 group (PIK3R2, PIK3R1, PIK3R3, PIK3CA, PIK3CB, PIK3CD) activates Phosphatidylinositol-3,4,5-trisphosphate.
- Phosphatidylinositol-3,4,5-trisphosphate activates AKT3/AKT2/AKT1.
- AKT3/AKT2/AKT1 indirectly activates JUN and the complex of IKBKB + IKBKG + CHUK.
- DLG1 activates PTEN.
- PTEN inhibits Phosphatidylinositol-3,4,5-trisphosphate.
- 101353008 [CD3D]/101359660 [CD3E]/101352744 [CD3G] indirectly activates MAP3K3.
- LTBR indirectly activates MAP3K14.
- MAP3K14 activates CHUK by phosphorylation.
- CHUK activates RELB/NFKB2.
- RELB/NFKB2 induces expression of IL2, IL2RA, IL15, IL15RA, IL6, CSF2, LTA, BCL2L1 and XIAP.
- CD40 indirectly activates MAP3K14.
- TNFRSF13C indirectly activates MAP3K14.
- IKBKG activates CHUK.
- TGFB1/TGFB2/TGFB3 activates TGFBR1/TGFBR2.
- TGFBR1/TGFBR2 activates SMAD2/SMAD3 by phosphorylation.
- ADCY1 group (ADCY1, ADCY2, ADCY3, ADCY4, ADCY5, ADCY6, ADCY7, ADCY8, ADCY9) activates 3',5'-Cyclic AMP.
- 3',5'-Cyclic AMP activates PRKACB/PRKACA.
- PRKACB/PRKACA activates CREB1 group (CREB1, CREB3L1, CREB3L4, CREB3L2, CREB3, CREB3L3, ATF2, ATF4, CREB5, ATF6B) by phosphorylation.
- CREB1 group induces expression of CCND1.
- NFYB induces expression of 101342567 [MHC2] group (101342567 [MHC2], 101342571 [MHC2], 101342817 [MHC2], 101343065 [MHC2], 101343312 [MHC2], 101343573 [MHC2], 101344101 [MHC2], 101345015 [MHC2], 101345267 [MHC2], 101345522 [MHC2], 101348755 [MHC2], 101361245 [MHC2]).
- The complex of SRF + ELK4 group (ELK4, ELK1, SPI1, ETS1, ETS2) induces expression of FOS, EGR1, FOSL1 and EGR2.
- TCF3 induces expression of POLB, LCK, BAX and CDKN2C.
- MYC induces expression of TERT.

## Genes
- FDPS (101349919): farnesyl pyrophosphate synthase isoform X1 [K00787; EC 2.5.1.1, 2.5.1.10]
- PIK3CA (101346849): phosphatidylinositol 4,5-bisphosphate 3-kinase catalytic subunit alpha isoform isoform X1 [K00922; EC 2.7.1.153]
- PIK3CB (101358678): phosphatidylinositol 4,5-bisphosphate 3-kinase catalytic subunit beta isoform isoform X1 [K00922; EC 2.7.1.153]
- PIK3CD (101359658): phosphatidylinositol 4,5-bisphosphate 3-kinase catalytic subunit delta isoform isoform X2 [K00922; EC 2.7.1.153]
- PTEN (101355243): phosphatidylinositol-3,4,5-trisphosphate 3-phosphatase and dual-specificity protein phosphatase PTEN [K01110; EC 3.1.3.16, 3.1.3.48, 3.1.3.67]
- MMP7 (101346853): matrilysin [K01397; EC 3.4.24.23]
- CDK4 (101355276): cyclin-dependent kinase 4 [K02089; EC 2.7.11.22]
- BAX (101356564): apoptosis regulator BAX [K02159]
- BUB3 (101361598): cell cycle arrest protein BUB3 [K02180]
- CDK2 (101355616): cyclin-dependent kinase 2 isoform X2 [K02206; EC 2.7.11.22]
- CHEK1 (101345463): serine/threonine-protein kinase Chk1 isoform X1 [K02216; EC 2.7.11.1]
- POLB (101351696): DNA polymerase beta [K02330; EC 2.7.7.7, 4.2.99.-]
- ESPL1 (101351580): separase [K02365; EC 3.4.22.49]
- 101346290: mitotic spindle assembly checkpoint protein MAD2A isoform X1 [K02537]
- NFKB1 (101351866): nuclear factor NF-kappa-B p105 subunit isoform X1 [K02580]
- PIK3R2 (101343804): phosphatidylinositol 3-kinase regulatory subunit beta [K02649]
- PIK3R1 (101347746): phosphatidylinositol 3-kinase regulatory subunit alpha isoform X1 [K02649]
- PIK3R3 (101351035): phosphatidylinositol 3-kinase regulatory subunit gamma [K02649]
- ETS1 (101342007): protein C-ets-1 isoform X2 [K02678]
- HRAS (101342804): GTPase HRas isoform X2 [K02833]
- TBPL2 (101347482): TATA box-binding protein-like protein 2 [K03120]
- TBPL1 (101350103): TATA box-binding protein-like protein 1 [K03120]
- TBP (101359502): TATA-box-binding protein [K03120]
- TNF (101342656): tumor necrosis factor [K03156]
- TNFRSF1A (101341867): tumor necrosis factor receptor superfamily member 1A [K03158]
- LTBR (101350096): tumor necrosis factor receptor superfamily member 3 [K03159]
- CD40 (101345594): tumor necrosis factor receptor superfamily member 5 isoform X2 [K03160]
- ANAPC1 (101355919): anaphase-promoting complex subunit 1 isoform X1 [K03348]
- ANAPC2 (101349006): anaphase-promoting complex subunit 2 [K03349]
- CDC27 (101359880): cell division cycle protein 27 homolog isoform X1 [K03350]
- ANAPC4 (101360576): anaphase-promoting complex subunit 4 isoform X1 [K03351]
- ANAPC5 (101354846): anaphase-promoting complex subunit 5 isoform X2 [K03352]
- CDC16 (101352326): cell division cycle protein 16 homolog isoform X1 [K03353]
- ANAPC7 (101346834): anaphase-promoting complex subunit 7 [K03354]
- CDC23 (101359213): cell division cycle protein 23 homolog isoform X1 [K03355]
- ANAPC10 (101354267): anaphase-promoting complex subunit 10 isoform X2 [K03357]
- CDC26 (101360561): anaphase-promoting complex subunit CDC26 [K03359]
- CDC20 (101343413): cell division cycle protein 20 homolog isoform X1 [K03363]
- PRKACB (101342638): cAMP-dependent protein kinase catalytic subunit beta isoform X1 [K04345; EC 2.7.11.11]
- PRKACA (101348995): cAMP-dependent protein kinase catalytic subunit alpha [K04345; EC 2.7.11.11]
- PPP3CC (101347440): serine/threonine-protein phosphatase 2B catalytic subunit gamma isoform [K04348; EC 3.1.3.16]
- PPP3CB (101353424): serine/threonine-protein phosphatase 2B catalytic subunit beta isoform isoform X2 [K04348; EC 3.1.3.16]
- PPP3CA (101357894): serine/threonine-protein phosphatase 2B catalytic subunit alpha isoform isoform X1 [K04348; EC 3.1.3.16]
- MAP2K1 (101343332): mitogen-activated protein kinase kinase 1 [K04368; EC 2.7.12.2]
- MAP2K2 (101341078): mitogen-activated protein kinase kinase 2 [K04369; EC 2.7.12.2]
- MAPK3 (101340589): mitogen-activated protein kinase 1/3 [K04371; EC 2.7.11.24]
- MAPK1 (101358526): mitogen-activated protein kinase 1/3 [K04371; EC 2.7.11.24]
- ATF4 (101345357): cyclic AMP-dependent transcription factor ATF-4 [K04374]
- ELK1 (101352015): ETS domain-containing protein Elk-1 [K04375]
- ELK4 (105756228): ETS domain-containing protein Elk-4 [K04376]
- MYC (101349786): myc proto-oncogene protein [K04377]
- SRF (101358845): serum response factor isoform X1 [K04378]
- FOS (101357016): proto-oncogene c-Fos [K04379]
- IL1R1 (101358013): interleukin 1 receptor type I [K04386]
- IL1R2 (101344340): interleukin 1 receptor type II [K04387]
- TGFBR2 (101354258): TGF-beta receptor type-2 [K04388; EC 2.7.11.30]
- MAP3K1 (101361190): mitogen-activated protein kinase kinase kinase 1 isoform X1 [K04416; EC 2.7.11.25]
- MAP3K3 (101341472): mitogen-activated protein kinase kinase kinase 3 isoform X1 [K04421; EC 2.7.11.25]
- MAP2K4 (101349700): mitogen-activated protein kinase kinase 4 [K04430; EC 2.7.12.2]
- MAPK8 (101343546): mitogen-activated protein kinase 8/9/10 (c-Jun N-terminal kinase) [K04440; EC 2.7.11.24]
- MAPK10 (101351734): mitogen-activated protein kinase 8/9/10 (c-Jun N-terminal kinase) [K04440; EC 2.7.11.24]
- MAPK9 (101351967): mitogen-activated protein kinase 8/9/10 (c-Jun N-terminal kinase) [K04440; EC 2.7.11.24]
- NFATC1 (101359059): nuclear factor of activated T-cells, cytoplasmic 1 isoform X1 [K04446]
- JUN (101361653): transcription factor AP-1 [K04448]
- ATF2 (101359884): cyclic AMP-dependent transcription factor ATF-2 [K04450]
- TP53 (101351852): cellular tumor antigen p53 [K04451]
- AKT3 (101350197): RAC serine/threonine-protein kinase [K04456; EC 2.7.11.1]
- AKT2 (101356099): RAC serine/threonine-protein kinase [K04456; EC 2.7.11.1]
- AKT1 (101360493): RAC serine/threonine-protein kinase [K04456; EC 2.7.11.1]
- MAP3K14 (101343418): mitogen-activated protein kinase kinase kinase 14 [K04466; EC 2.7.11.25]
- CHUK (101341290): inhibitor of nuclear factor kappa-B kinase subunit alpha isoform X1 [K04467; EC 2.7.11.10]
- NFKB2 (101352683): nuclear factor NF-kappa-B p100 subunit isoform X1 [K04469]
- CREBBP (101344282): CREB-binding protein [K04498; EC 2.3.1.48]
- EP300 (101349614): histone acetyltransferase p300 [K04498; EC 2.3.1.48]
- SMAD2 (101348656): mothers against decapentaplegic homolog 2 isoform X1 [K04500]
- SMAD4 (101358763): mothers against decapentaplegic homolog 4 [K04501]
- FOSL1 (101357577): fos-related antigen 1 isoform X2 [K04502]
- CCND1 (101359745): G1/S-specific cyclin-D1 [K04503]
- BCL2L1 (101346361): bcl-2-like protein 1 isoform X1 [K04570]
- TGFBR1 (101359953): TGF-beta receptor type-1 [K04674; EC 2.7.11.30]
- 101351137: cyclin-dependent kinase 4 inhibitor B [K04685]
- XIAP (101346318): E3 ubiquitin-protein ligase XIAP isoform X1 [K04725; EC 2.3.2.27]
- ATM (101355206): serine-protein kinase ATM isoform X1 [K04728; EC 2.7.11.1]
- 111821652: serine-protein kinase ATM-like [K04728; EC 2.7.11.1]
- NFKBIA (101355353): NF-kappa-B inhibitor alpha [K04734]
- RELA (101361706): transcription factor p65 [K04735]
- IL2RA (101342095): interleukin-2 receptor subunit alpha [K05068]
- IL2RB (101344371): interleukin-2 receptor subunit beta [K05069]
- IL2RG (101359472): cytokine receptor common subunit gamma isoform X1 [K05070]
- IL15RA (101342850): interleukin 15 receptor alpha [K05074]
- TNFRSF13C (101359471): tumor necrosis factor receptor superfamily member 13C [K05151]
- IL6 (101351590): interleukin-6 [K05405]
- CSF2 (101357995): granulocyte-macrophage colony-stimulating factor [K05427]
- IL2 (101360180): interleukin-2 [K05429]
- IL15 (101341683): interleukin-15 [K05433]
- LTA (101342393): lymphotoxin-alpha [K05468]
- ITGAL (101355641): integrin alpha-L [K05718]
- TSPO (101344476): translocator protein [K05770]
- LCK (101358037): tyrosine-protein kinase Lck isoform X2 [K05856; EC 2.7.10.2]
- VDAC1 (101351096): voltage-dependent anion-selective channel protein 1 [K05862]
- SLC25A5 (101341492): ADP/ATP translocase 2 [K05863]
- SLC25A31 (101350620): ADP/ATP translocase 4 [K05863]
- SLC25A6 (101351885): ADP/ATP translocase 3 [K05863]
- SLC25A4 (101354695): ADP/ATP translocase 1 [K05863]
- CREB1 (101356881): cyclic AMP-responsive element-binding protein 1 isoform X1 [K05870]
- PPP3R1 (101343394): calcineurin subunit B type 1 isoform X2 [K06268]
- PPP3R2 (101355330): calcineurin subunit B type 2 [K06268]
- TLN2 (101348675): talin-2 [K06271]
- TLN1 (101352866): talin-1 [K06271]
- 101353008: T-cell surface glycoprotein CD3 delta chain isoform X1 [K06450]
- 101359660: T-cell surface glycoprotein CD3 epsilon chain isoform X1 [K06451]
- 101352744: T-cell surface glycoprotein CD3 gamma chain isoform X1 [K06452]
- CD4 (101343648): T-cell surface glycoprotein CD4 isoform X3 [K06454]
- ITGB2 (101349050): integrin beta-2 [K06464]
- ICAM1 (101343257): intercellular adhesion molecule 1 [K06490]
- RB1 (101355952): retinoblastoma-associated protein isoform X3 [K06618]
- E2F3 (101346679): transcription factor E2F3 isoform X1 [K06620]
- 101345867: cyclin-dependent kinase inhibitor 2A [K06621]
- CDKN2C (101341387): cyclin-dependent kinase inhibitor 2C [K06622]
- CDKN1A (101342008): cyclin-dependent kinase inhibitor 1A [K06625]
- CCNE1 (101344099): G1/S-specific cyclin-E1 [K06626]
- CCNE2 (101361662): G1/S-specific cyclin-E2 [K06626]
- CCNA2 (101341432): cyclin-A2 [K06627]
- CCNA1 (101347141): cyclin-A1 [K06627]
- PTTG1 (101341970): securin [K06635]
- BUB1B (101346237): mitotic checkpoint serine/threonine-protein kinase BUB1 beta [K06637; EC 2.7.11.1]
- ATR (101341680): serine/threonine-protein kinase ATR isoform X1 [K06640; EC 2.7.11.1]
- CHEK2 (101359759): serine/threonine-protein kinase Chk2 [K06641; EC 2.7.11.1]
- MAD1L1 (101341859): mitotic spindle assembly checkpoint protein MAD1 [K06679]
- NRP1 (101361134): neuropilin-1 [K06724]
- 101340887: saoe class I histocompatibility antigen, A alpha chain-like [K06751]
- 101345748: H-2 class I histocompatibility antigen, Q10 alpha chain-like isoform X3 [K06751]
- 101345854: class I histocompatibility antigen, Gogo-B*0101 alpha chain-like isoform X1 [K06751]
- 101346109: class I histocompatibility antigen, Gogo-B*0102 alpha chain-like isoform X1 [K06751]
- 101346365: class I histocompatibility antigen, Gogo-B*0103 alpha chain-like [K06751]
- 101346884: HLA class I histocompatibility antigen, A-80 alpha chain-like [K06751]
- 101347138: HLA class I histocompatibility antigen, B-40 alpha chain-like isoform X1 [K06751]
- 101349740: HLA class I histocompatibility antigen, Cw-12 alpha chain-like [K06751]
- 101350180: patr class I histocompatibility antigen, B-1 alpha chain-like isoform X1 [K06751]
- 101359320: HLA class I histocompatibility antigen, A-80 alpha chain-like [K06751]
- 101342567: HLA class II histocompatibility antigen, DP beta 1 chain [K06752]
- 101342571: HLA class II histocompatibility antigen, DP beta 1 chain-like [K06752]
- 101342817: HLA class II histocompatibility antigen, DP alpha 1 chain isoform X2 [K06752]
- 101343065: HLA class II histocompatibility antigen, DO alpha chain [K06752]
- 101343312: HLA class II histocompatibility antigen, DM alpha chain isoform X1 [K06752]
- 101343573: HLA class II histocompatibility antigen, DM beta chain [K06752]
- 101344101: LOW QUALITY PROTEIN: boLa class II histocompatibility antigen, DQB*0101 beta chain-like [K06752]
- 101345015: boLa class II histocompatibility antigen, DQB*0101 beta chain-like [K06752]
- 101345267: HLA class II histocompatibility antigen, DQ alpha 2 chain-like [K06752]
- 101345522: HLA class II histocompatibility antigen, DR alpha chain [K06752]
- 101348755: HLA class II histocompatibility antigen, DP alpha 1 chain-like [K06752]
- 101361245: LOW QUALITY PROTEIN: DLA class II histocompatibility antigen, DR-1 beta chain-like [K06752]
- IKBKB (101351256): inhibitor of nuclear factor kappa-B kinase subunit beta isoform X1 [K07209; EC 2.7.11.10]
- IKBKG (101347574): NF-kappa-B essential modulator isoform X1 [K07210]
- SLC2A1 (101346113): solute carrier family 2, facilitated glucose transporter member 1 [K07299]
- KRAS (101347525): GTPase KRas isoform X3 [K07827]
- NRAS (101344230): GTPase NRas isoform X1 [K07828]
- RAN (101345055): GTP-binding nuclear protein Ran [K07936]
- ADCY1 (101354868): adenylate cyclase 1 [K08041; EC 4.6.1.1]
- ADCY2 (101360334): adenylate cyclase 2 [K08042; EC 4.6.1.1]
- ADCY3 (101349290): adenylate cyclase 3 [K08043; EC 4.6.1.1]
- ADCY4 (101350438): adenylate cyclase 4 [K08044; EC 4.6.1.1]
- ADCY5 (101346041): adenylate cyclase 5 [K08045; EC 4.6.1.1]
- ADCY6 (101349243): adenylate cyclase 6 [K08046; EC 4.6.1.1]
- ADCY7 (101341715): adenylate cyclase 7 [K08047; EC 4.6.1.1]
- ADCY8 (101350704): adenylate cyclase 8 [K08048; EC 4.6.1.1]
- ADCY9 (101344705): adenylate cyclase 9 [K08049; EC 4.6.1.1]
- CANX (101349916): calnexin [K08054]
- B2M (101355878): beta-2-microglobulin [K08055]
- 101348752: LOW QUALITY PROTEIN: calreticulin-like [K08057]
- CALR (101354484): calreticulin [K08057]
- NFYB (101342830): nuclear transcription factor Y subunit beta [K08065]
- TRRAP (101351950): transformation/transcription domain-associated protein [K08874]
- CREB5 (101345798): cyclic AMP-responsive element-binding protein 5 isoform X1 [K09047]
- CREB3L1 (101344076): cyclic AMP-responsive element-binding protein 3-like protein 1 [K09048]
- CREB3L4 (101344337): cyclic AMP-responsive element-binding protein 3-like protein 4 [K09048]
- CREB3L2 (101349137): cyclic AMP-responsive element-binding protein 3-like protein 2 [K09048]
- CREB3 (101352607): cyclic AMP-responsive element-binding protein 3 [K09048]
- CREB3L3 (101355964): cyclic AMP-responsive element-binding protein 3-like protein 3 [K09048]
- ATF6B (101359783): cyclic AMP-dependent transcription factor ATF-6 beta [K09049]
- TCF3 (101352541): LOW QUALITY PROTEIN: transcription factor E2-alpha [K09063]
- EGR1 (101360593): early growth response protein 1 [K09203]
- RELB (101349922): transcription factor RelB [K09253]
- MSX2 (101349510): homeobox protein MSX-2 [K09341]
- MSX1 (101353841): homeobox protein MSX-1 [K09341]
- E2F2 (101357556): transcription factor E2F2 [K09389]
- SPI1 (101352574): transcription factor PU.1 isoform X2 [K09438]
- CCND2 (101351510): G1/S-specific cyclin-D2 isoform X1 [K10151]
- CCND3 (101351688): G1/S-specific cyclin-D3 isoform X1 [K10152]
- 111819117: uncharacterized protein LOC111819117 [K10784]
- 101342429: uncharacterized protein LOC101342429 [K10785]
- 101361451: LOW QUALITY PROTEIN: uncharacterized protein LOC101361451 [K10785]
- 105756611: uncharacterized protein LOC105756611 [K10785]
- TERT (101341753): telomerase reverse transcriptase [K11126; EC 2.7.7.49]
- JAK1 (101346613): tyrosine-protein kinase JAK1 [K11217; EC 2.7.10.2]
- JAK3 (101345231): tyrosine-protein kinase JAK3 [K11218; EC 2.7.10.2]
- 101343407: signal transducer and activator of transcription 5A isoform X1 [K11223]
- 101354148: signal transducer and activator of transcription 5B [K11224]
- KAT5 (101359652): histone acetyltransferase KAT5 isoform X5 [K11304; EC 2.3.1.48]
- DLG1 (101353387): disks large protein 1 [K12076]
- ANAPC13 (101351952): anaphase-promoting complex subunit 13 [K12456]
- EGR2 (101341962): E3 SUMO-protein ligase EGR2 isoform X1 [K12496]
- TGFB1 (101342543): transforming growth factor beta-1 isoform X2 [K13375]
- TGFB2 (101347669): transforming growth factor beta-2 isoform X1 [K13376]
- TGFB3 (101358028): transforming growth factor beta-3 [K13377]
- XPO1 (101356593): exportin-1 isoform X1 [K14290]
- VDAC2 (101346677): voltage-dependent anion-selective channel protein 2 [K15040]
- VDAC3 (101351954): voltage-dependent anion-selective channel protein 3 isoform X1 [K15041]
- RANBP3 (101350811): Ran-binding protein 3 [K15304]
- VAC14 (101340863): vacuole morphology and inheritance protein 14 [K15305]
- RANBP1 (101347569): Ran-binding protein 1 [K15306]
- GPS2 (101357794): G protein pathway suppressor 2 [K15307]
- ZFP36 (101361138): mRNA decay activator protein ZFP36 [K15308]
- CRTC1 (101348456): CREB-regulated transcription coactivator 1 [K15309]
- CRTC2 (101344998): CREB-regulated transcription coactivator 2 [K16333]
- CRTC3 (101353789): CREB-regulated transcription coactivator 3 [K16334]
- NFATC2 (101355751): nuclear factor of activated T-cells, cytoplasmic 2 isoform X2 [K17332]
- NFATC3 (101352434): nuclear factor of activated T-cells, cytoplasmic 3 isoform X1 [K17333]
- NFATC4 (101350695): nuclear factor of activated T-cells, cytoplasmic 4 isoform X1 [K17334]
- E2F1 (101357348): transcription factor E2F1 [K17454]
- CCNB2 (101346906): G2/mitotic-specific cyclin-B2 [K21770]
- ETS2 (101356760): protein C-ets-2 isoform X1 [K21932]
- SMAD3 (101344857): mothers against decapentaplegic homolog 3 [K23605]
- ANAPC15 (101350579): anaphase-promoting complex subunit 15 isoform X3 [K25228]
- ANAPC16 (101358950): anaphase-promoting complex subunit 16 [K25229]

Name of this pathway: Human T-cell leukemia virus 1 infection - Trichechus manatus latirostris (Florida manatee)
KEGG pathway tmu05166
Class: Human Diseases > Infectious disease: viral
